Heparin biosynthesis in Onychostoma macrolepis

Class: Glycan metabolism. Proteins placed by automatic annotation (unreviewed entries).

Member: heparosan-N-sulfate-glucuronate 5-epimerase (EC 5.1.3.17). Genes: G5714_023979 (A0A7J6BJP2), G5714_008124 (A0A7J6CX14)
  [heparosan-N-sulfate](n) = [heparan-N-sulfate](n) [RHEA:20197]
Member: [heparan sulfate]-glucosamine N-sulfotransferase (EC 2.8.2.8). Genes: G5714_020412 (A0A7J6BXK1)
  alpha-D-glucosaminyl-[heparan sulfate](n) + 3'-phosphoadenylyl sulfate = N-sulfo-alpha-D-glucosaminyl-[heparan sulfate](n) + adenosine 3',5'-bisphosphate + 2 H(+) [RHEA:21980]
Other members. Genes: G5714_014511 (A0A7J6CD91), G5714_013368 (A0A7J6CF20), G5714_012369 (A0A7J6CGD0), G5714_000911 (A0A7J6DHV8)
